A KEGG organism pathway
Organism: Boseongicola sp. MH-Pat-all_autometa_1-3 (Prokaryotes > Bacteria > Alphaproteobacteria > Boseongicola)
The steps and any description are KEGG's general ones. This genome's genes are matched to them by orthology.
Only part of this genome's gene assignments is listed here.

Reactions:
  Phosphonoacetaldehyde => Phosphonoacetate. Phosphonoacetaldehyde + NAD+ + H2O <=> Phosphonoacetate + NADH + H+ (R04251, EC 1.2.1.-). Catalysed by phosphonoacetaldehyde dehydrogenase: phnY (GKR98_15320).
  Phosphonoacetate => Acetate. Phosphonoacetate + H2O <=> Acetate + Orthophosphate (R00318, EC 3.11.1.2). Catalysed by phosphonoacetate hydrolase: phnA (GKR98_15325).
  alpha-D-Ribose 1,2-cyclic phosphate 5-phosphate => D-Ribose 1,5-bisphosphate. alpha-D-Ribose 1,2-cyclic phosphate 5-phosphate + H2O <=> D-Ribose 1,5-bisphosphate (R10205, EC 3.1.4.55). Catalysed by phosphoribosyl 1,2-cyclic phosphate phosphodiesterase: GKR98_17810.

Name of this pathway: Phosphonate and phosphinate metabolism - Boseongicola sp. MH-Pat-all_autometa_1-3
KEGG pathway bosg00440
Class: Metabolism > Metabolism of other amino acids

Natural products containing carbon-phosphorous bonds, so-called C-P compounds, are derivatives of phosphonate and phosphinate with substitution of alkyl group for hydrogen of phosphorus-hydrogen bonds. C-P compounds have been found in many organisms, but only protists and bacteria, mostly Actinobacteria, have biosynthetic capacity. A common reaction in the biosynthetic pathway is C-P bond forming reaction from phosphoenolpyruvate (PEP) to phosphonopyruvate (PnPy) catalyzed by PEP phosphomutase. 2-Aminoethylphosphonate (AEP) is the most abundant C-P compound in the natural world. AEP derivatives include phosphonoprotein, phosphonoglycan, and phosphonolipid. Other known C-P compounds are bioactive substances used in medicine (antibiotics) and agriculture (herbicide) such as fosfomycin, FR-33289, rhizocticin, and bialaphos.
